Limonene and pinene degradation in Bacteroides ilei (metagenomic species pangenome msp_1229)
Subsystem of Gut microbiome atlas model msp_1229, a genome-scale metabolic model of Bacteroides ilei (metagenomic species pangenome msp_1229). It holds 3 reactions.
The model file names no subsystems; reactions are grouped by the subsystem or pathway that their identifiers have in BiGG, VMH, KEGG or MetaCyc, so a group may be only a fragment of its pathway.

- H2O + NAD + Perillaldehyde => NADH + 2 H+ + Perillic acid in the cytosol. Aldehyde:NAD+ oxidoreductase (EC 1.2.1.3), no gene assigned.
- H2O + cis-2-Methyl-5-isopropylhexa-2,5-dienoyl-CoA <=> 3-Hydroxy-2,6-dimethyl-5-methylene-heptanoyl-CoA in the cytosol. cis-2-Methyl-5-isopropylhexa-2,5-dienoyl-CoA hydro-lyase (EC 4.2.1.17), no gene assigned.
- H2O + trans-2-Methyl-5-isopropylhexa-2,5-dienoyl-CoA <=> 3-Hydroxy-2,6-dimethyl-5-methylene-heptanoyl-CoA in the cytosol. trans-2-Methyl-5-isopropylhexa-2,5-dienoyl-CoA hydro-lyase (EC 4.2.1.17), no gene assigned.